Organism: Parafilimonas terrae. Proteins placed by automatic annotation (unreviewed entries).

Sub-pathway: 7,8-dihydroneopterin triphosphate from GTP
Step 1 of 1: GTP cyclohydrolase I (EC 3.5.4.16). Genes: folE (SAMN05444277_101678, A0A1I5SB45), folE (SAMN05444277_10238, A0A1I5TBP6)
  GTP + H2O = 7,8-dihydroneopterin 3'-triphosphate + formate + H(+) [RHEA:17473]

Pathway: 7,8-dihydroneopterin triphosphate biosynthesis (cofactor biosynthesis) in Parafilimonas terrae.
